A6JGM9
Organism: Rattus norvegicus (translated from human by orthology)
Evidence: text mining, prediction, high-throughput screens or automatic expansion of pathway diagrams; not curated as such by hand
Identifier: A6JGM9

Text-mined or predicted regulation:
Tp53 (Cellular tumor antigen p53) regulates transcription of A6JGM9 [PAZAR, DoRothEA confidence D; PMID 21394211]
Transcription factors without a cited paper, each regulates transcription of A6JGM9: A0A8I5ZMQ8, Egr1, Esr1, Ets1, Fos, Foxa1, Foxp1, Gata2, Gata3, Hnf4a, Mitf, Tfap2c [PAZAR, DoRothEA confidence D]